# Valine, leucine and isoleucine biosynthesis - Acinetobacter zhairuonensis
KEGG pathway azu00290
Organism: Acinetobacter zhairuonensis (Prokaryotes > Bacteria > other Gammaproteobacteria > Acinetobacter)
The steps and any description are KEGG's general ones. This genome's genes are matched to them by orthology.
Only part of this genome's gene assignments is listed here.
Class: Metabolism > Amino acid metabolism

[Isoleucine biosynthesis, threonine => 2-oxobutanoate => isoleucine (module M00570, complete in this genome)]
Step 1: L-Threonine => 2-Oxobutanoate. L-Threonine <=> 2-Oxobutanoate + Ammonia (R00996, EC 4.3.1.19). Catalysed by threonine dehydratase: ilvA (ACJQW4_14710).
Step 2: 2-Oxobutanoate => (S)-2-Aceto-2-hydroxybutanoate. Pyruvate + 2-Oxobutanoate <=> (S)-2-Aceto-2-hydroxybutanoate + CO2 (R08648, EC 2.2.1.6). Catalysed by acetolactate synthase I/III small subunit: ilvN (ACJQW4_07530).
Step 3: (S)-2-Aceto-2-hydroxybutanoate <=> (R)-3-Hydroxy-3-methyl-2-oxopentanoate (R05069, EC 1.1.1.86). Catalysed by ketol-acid reductoisomerase: ilvC (ACJQW4_07535).
Step 4: (R)-3-Hydroxy-3-methyl-2-oxopentanoate <=> (R)-2,3-Dihydroxy-3-methylpentanoate. (R)-2,3-Dihydroxy-3-methylpentanoate + NADP+ <=> (R)-3-Hydroxy-3-methyl-2-oxopentanoate + NADPH + H+ (R05068, EC 1.1.1.86). Catalysed by ketol-acid reductoisomerase: ilvC.
Step 5: (R)-2,3-Dihydroxy-3-methylpentanoate => (S)-3-Methyl-2-oxopentanoic acid. Reaction R05070.
Step 6: (S)-3-Methyl-2-oxopentanoic acid => L-Isoleucine. Reaction R02199.

[Leucine biosynthesis, 2-oxoisovalerate => 2-oxoisocaproate (module M00432, partly present)]
Step 1: 3-Methyl-2-oxobutanoic acid + Acetyl-CoA => alpha-Isopropylmalate. alpha-Isopropylmalate + CoA <=> Acetyl-CoA + 3-Methyl-2-oxobutanoic acid + H2O (R01213, EC 2.3.3.13). Catalysed by 2-isopropylmalate synthase: leuA (ACJQW4_02805).
Step 2: alpha-Isopropylmalate <=> (2R,3S)-3-Isopropylmalate. alpha-Isopropylmalate <=> 2-Isopropylmaleate + H2O (R03968, EC 4.2.1.33). Catalysed by 3-isopropylmalate/(R)-2-methylmalate dehydratase small subunit: leuD (ACJQW4_03095). Then: (2R,3S)-3-Isopropylmalate <=> 2-Isopropylmaleate + H2O (R04001, EC 4.2.1.33). Catalysed by 3-isopropylmalate/(R)-2-methylmalate dehydratase small subunit: leuD.
Step 3: (2R,3S)-3-Isopropylmalate => 4-Methyl-2-oxopentanoate. (2R,3S)-3-Isopropylmalate + NAD+ <=> (2S)-2-Isopropyl-3-oxosuccinate + NADH + H+ (R04426, EC 1.1.1.85). Catalysed by 3-isopropylmalate dehydrogenase: leuB (ACJQW4_03085). Then: 4-Methyl-2-oxopentanoate + CO2 <=> (2S)-2-Isopropyl-3-oxosuccinate (R01652). Non-enzymatic.

[Further reactions]
* Pyruvate => (S)-2-Acetolactate. (S)-2-Acetolactate + CO2 <=> 2 Pyruvate (R00226, EC 2.2.1.6). Catalysed by acetolactate synthase I/III small subunit: ilvN.
* (S)-2-Acetolactate <=> 3-Hydroxy-3-methyl-2-oxobutanoic acid (R05071, EC 1.1.1.86). Catalysed by ketol-acid reductoisomerase: ilvC.
* 3-Hydroxy-3-methyl-2-oxobutanoic acid <=> (R)-2,3-Dihydroxy-3-methylbutanoate. (R)-2,3-Dihydroxy-3-methylbutanoate + NADP+ <=> 3-Hydroxy-3-methyl-2-oxobutanoic acid + NADPH + H+ (R04440, EC 1.1.1.86). Catalysed by ketol-acid reductoisomerase: ilvC.
* (R)-2-Methylmalate => 2-Methylmaleate. (R)-2-Methylmalate <=> 2-Methylmaleate + H2O (R03896, EC 4.2.1.35). Catalysed by 3-isopropylmalate/(R)-2-methylmalate dehydratase small subunit: leuD.
* 2-Methylmaleate => D-erythro-3-Methylmalate. 2-Methylmaleate + H2O <=> D-erythro-3-Methylmalate (R03898, EC 4.2.1.35). Catalysed by 3-isopropylmalate/(R)-2-methylmalate dehydratase small subunit: leuD.
* D-erythro-3-Methylmalate => 2-Oxobutanoate. 2-Oxobutanoate + CO2 + NADH + H+ <=> D-erythro-3-Methylmalate + NAD+ (R00994, EC 1.1.1.85). Catalysed by 3-isopropylmalate dehydrogenase: leuB.
* 3-Methyl-2-oxobutanoic acid <=> L-Valine. L-Valine + Pyruvate <=> 3-Methyl-2-oxobutanoic acid + L-Alanine (R01215, EC 2.6.1.66). Catalysed by alanine-synthesizing transaminase: ACJQW4_16230.

[Modules complete in this genome]
* Isoleucine biosynthesis, threonine => 2-oxobutanoate => isoleucine (M00570)
